Pathway: Lipoic acid metabolism - Schlesneria sp. DSM 10557
KEGG pathway schl00785
Organism: Schlesneria sp. DSM 10557 (Prokaryotes > Bacteria > Planctomycetota > Schlesneria)
The steps and any description are KEGG's general ones. This genome's genes are matched to them by orthology.
Only part of this genome's gene assignments is listed here.
Class: Metabolism > Metabolism of cofactors and vitamins

Lipoic acid biosynthesis, plants and bacteria, octanoyl-ACP => dihydrolipoyl-E2/H (module M00881, complete in this genome):
1) Octanoyl-[acp] => [Lipoyl-carrier protein E2]-N6-octanoyl-L-lysine. Reaction R12427.
2) [Lipoyl-carrier protein E2]-N6-octanoyl-L-lysine => Enzyme N6-(dihydrolipoyl)lysine. [Lipoyl-carrier protein E2]-N6-octanoyl-L-lysine + [Fe-S] cluster scaffold protein carrying a [4Fe-4S]2+ cluster + 2 S-Adenosyl-L-methionine + 2 Reduced [2Fe-2S] ferredoxin + 8 H+ <=> Enzyme N6-(dihydrolipoyl)lysine + [Fe-S] cluster scaffold protein + 2 Hydrogen sulfide + 4 Fe2+ + 2 L-Methionine + 2 5'-Deoxyadenosine + 2 Oxidized [2Fe-2S] ferredoxin (R12423, EC 2.8.1.8). Catalysed by lipoyl synthase: lipA (QJS52_15405).
3) From the substrate of step 1: Octanoyl-[acp] => [Glycine cleavage system H]-N6-octanoyl-L-lysine. Reaction R12428.
4) [Glycine cleavage system H]-N6-octanoyl-L-lysine => Dihydrolipoylprotein. [Glycine cleavage system H]-N6-octanoyl-L-lysine + [Fe-S] cluster scaffold protein carrying a [4Fe-4S]2+ cluster + 2 S-Adenosyl-L-methionine + 2 Reduced [2Fe-2S] ferredoxin + 8 H+ <=> Dihydrolipoylprotein + [Fe-S] cluster scaffold protein + 2 Hydrogen sulfide + 4 Fe2+ + 2 L-Methionine + 2 5'-Deoxyadenosine + 2 Oxidized [2Fe-2S] ferredoxin (R12424, EC 2.8.1.8). Catalysed by lipoyl synthase: lipA.

Glycine cleavage system (module M00621, partly present):
1) Glycine + Lipoylprotein <=> [Protein]-S8-aminomethyldihydrolipoyllysine + CO2 (R03425, EC 1.4.4.2). Catalysed by glycine cleavage system P protein (glycine dehydrogenase) subunit 1: gcvPA (QJS52_12025).
2) [Protein]-S8-aminomethyldihydrolipoyllysine + Tetrahydrofolate <=> Dihydrolipoylprotein + 5,10-Methylenetetrahydrofolate + Ammonia (R04125, EC 2.1.2.10). Catalysed by glycine cleavage system T protein (aminomethyltransferase): gcvT (QJS52_06795).
3) Dihydrolipoylprotein <=> Lipoylprotein. Dihydrolipoylprotein + NAD+ <=> Lipoylprotein + NADH + H+ (R03815, EC 1.8.1.4). Catalysed by dihydrolipoyl dehydrogenase: lpdA (QJS52_09275), lpdA (QJS52_22700).
4) From the substrate of step 2: Glycine + Tetrahydrofolate => Ammonia + 5,10-Methylenetetrahydrofolate. Glycine + Tetrahydrofolate + NAD+ <=> 5,10-Methylenetetrahydrofolate + Ammonia + CO2 + NADH + H+ (R01221, EC 1.4.1.27). Catalysed by glycine cleavage system P protein (glycine dehydrogenase) subunit 1: gcvPA; dihydrolipoyl dehydrogenase: lpdA; glycine cleavage system T protein (aminomethyltransferase): gcvT.

Further reactions:
- Pyruvate + Thiamin diphosphate => 2-(alpha-Hydroxyethyl)thiamine diphosphate. Pyruvate + Thiamin diphosphate <=> 2-(alpha-Hydroxyethyl)thiamine diphosphate + CO2 (R00014, EC 1.2.4.1). Catalysed by pyruvate dehydrogenase E1 component: aceE (QJS52_00195).
- 2-(alpha-Hydroxyethyl)thiamine diphosphate + Enzyme N6-(lipoyl)lysine <=> [Dihydrolipoyllysine-residue acetyltransferase] S-acetyldihydrolipoyllysine + Thiamin diphosphate (R03270, EC 1.2.4.1). Catalysed by pyruvate dehydrogenase E1 component: aceE.
- Enzyme N6-(dihydrolipoyl)lysine <=> Enzyme N6-(lipoyl)lysine. Enzyme N6-(dihydrolipoyl)lysine + NAD+ <=> Enzyme N6-(lipoyl)lysine + NADH + H+ (R07618, EC 1.8.1.4). Catalysed by dihydrolipoyl dehydrogenase: lpdA.
- [Dihydrolipoyllysine-residue succinyltransferase] S-glutaryldihydrolipoyllysine => Enzyme N6-(dihydrolipoyl)lysine + Glutaryl-CoA. Glutaryl-CoA + Enzyme N6-(dihydrolipoyl)lysine <=> CoA + [Dihydrolipoyllysine-residue succinyltransferase] S-glutaryldihydrolipoyllysine (R02571, EC 2.3.1.61). Catalysed by 2-oxoglutarate dehydrogenase E2 component (dihydrolipoamide succinyltransferase): odhB (QJS52_22695).
- [Dihydrolipoyllysine-residue succinyltransferase] S-succinyldihydrolipoyllysine => Succinyl-CoA + Enzyme N6-(dihydrolipoyl)lysine. Succinyl-CoA + Enzyme N6-(dihydrolipoyl)lysine <=> CoA + [Dihydrolipoyllysine-residue succinyltransferase] S-succinyldihydrolipoyllysine (R02570, EC 2.3.1.61). Catalysed by 2-oxoglutarate dehydrogenase E2 component (dihydrolipoamide succinyltransferase): odhB.

Modules complete in this genome:
- Lipoic acid biosynthesis, plants and bacteria, octanoyl-ACP => dihydrolipoyl-E2/H (M00881)
